Organism: Daucus carota subsp. Sativus
Source: CarrotCyc enzyme list, placed on PMN pathways by enzyme name (computationally predicted pathway/genome database)

Steps:
1. a 2,3,4-saturated fatty acyl CoA + H2O => a 2,3,4-saturated fatty acid + coenzyme A + H+ (EC 3.1.2.20; location: periplasm (sensu Gram-negative Bacteria), cytosol)
   enzyme: acyl-CoA thioesterase, encoded by DCAR_005445, DCAR_006927, DCAR_015970, DCAR_012707, DCAR_025188, DCAR_009618, DCAR_018943

Genes (7): DCAR_005445, DCAR_006927, DCAR_015970, DCAR_012707, DCAR_025188, DCAR_009618, DCAR_018943

The pathway described above is: acyl-CoA hydrolysis

Identifier: PWY-5148
Synonyms: acyl-CoA thioesterase pathway
Pathway class: Fatty Acid and Lipid Biosynthesis
Evidence in the reference record: experimental

Summary (from the reference record of this pathway):
Acyl-CoA thioesterase hydrolyzes fatty acyl-CoAs to free fatty acids. In eukaryotes, the enzyme activity has been detected in the cytosol, ER, mitochondrion and peroxisome. In prokaryotes, the enzymes activity is localized in the periplasm and cytosol. The physiological roles of acyl-CoA thioesterase remain unclear. Works in animal and yeast shed some preliminary clue about the involvement of the enzyme in fatty acid oxidation. ACH2 is the first cloned plant acyl-CoA thioesterase[PMID 14660652]. The gene is highly expressed in mature tissues rather than in germinating seedlings where fatty acid beta-oxidation predominantly occurs. It indicates the role of ACH2 is not linked to fatty acid oxidation.
